# Cytoskeleton organisation > endoplasmic reticulum-cytoskeleton-plasma membrane interface > actin-binding protein (NET3)

Organism: Quercus lobata
Source: MapMan bin assignment (PLAZA 5.0)

Genes assigned to this bin (1):
- LOC115972580 (protein NETWORKED 3A-like)

Identifier: 20.7.2
Parent bin: Cytoskeleton organisation > endoplasmic reticulum-cytoskeleton-plasma membrane interface
